A KEGG organism pathway
Organism: Rhizophagus irregularis (Eukaryotes > Fungi > Fungi incertae sedis > Mucoromycota)
Genes are placed on KEGG's reference pathway by orthology. The organism may not use every step.

Reactions:
5-Phospho-alpha-D-ribose 1-diphosphate + L-Glutamine => 5-Phosphoribosylamine. 5-Phosphoribosylamine + Diphosphate + L-Glutamate <=> L-Glutamine + 5-Phospho-alpha-D-ribose 1-diphosphate + H2O (R01072, EC 2.4.2.14). Catalysed by amidophosphoribosyltransferase: OCT59_007986.
5'-Phosphoribosyl-N-formylglycinamide => 2-(Formamido)-N1-(5'-phosphoribosyl)acetamidine. ATP + 5'-Phosphoribosyl-N-formylglycinamide + L-Glutamine + H2O <=> ADP + Orthophosphate + 2-(Formamido)-N1-(5'-phosphoribosyl)acetamidine + L-Glutamate (R04463, EC 6.3.5.3). Catalysed by phosphoribosylformylglycinamidine synthase: OCT59_016783.
1-(5'-Phosphoribosyl)-5-amino-4-imidazolecarboxamide => 1-(5'-Phosphoribosyl)-5-formamido-4-imidazolecarboxamide. 10-Formyltetrahydrofolate + 1-(5'-Phosphoribosyl)-5-amino-4-imidazolecarboxamide <=> Tetrahydrofolate + 1-(5'-Phosphoribosyl)-5-formamido-4-imidazolecarboxamide (R04560, EC 2.1.2.3). Catalysed by phosphoribosylaminoimidazolecarboxamide formyltransferase / IMP cyclohydrolase: OCT59_005304.
1-(5'-Phosphoribosyl)-5-formamido-4-imidazolecarboxamide <=> IMP. IMP + H2O <=> 1-(5'-Phosphoribosyl)-5-formamido-4-imidazolecarboxamide (R01127, EC 3.5.4.10). Catalysed by phosphoribosylaminoimidazolecarboxamide formyltransferase / IMP cyclohydrolase: OCT59_005304.
AMP => IMP. AMP + H2O <=> IMP + Ammonia (R00181, EC 3.5.4.6). Catalysed by AMP deaminase: OCT59_018629.
Hypoxanthine => Xanthine. Hypoxanthine + NAD+ + H2O <=> Xanthine + NADH + H+ (R01768, EC 1.17.1.4). Catalysed by xanthine dehydrogenase/oxidase: OCT59_028362.
Hypoxanthine => Xanthine. Hypoxanthine + Oxygen + H2O <=> Xanthine + Hydrogen peroxide (R01769, EC 1.17.3.2). Catalysed by xanthine dehydrogenase/oxidase: OCT59_028362.
Xanthine => Urate. Xanthine + NAD+ + H2O <=> Urate + NADH + H+ (R02103, EC 1.17.1.4). Catalysed by xanthine dehydrogenase/oxidase: OCT59_028362.
Xanthine => Urate. Xanthine + H2O + Oxygen <=> Urate + Hydrogen peroxide (R02107, EC 1.17.3.2). Catalysed by xanthine dehydrogenase/oxidase: OCT59_028362.
Xanthosine 5'-phosphate => GMP. ATP + Xanthosine 5'-phosphate + Ammonia <=> AMP + Diphosphate + GMP (R01230, EC 6.3.5.2). Catalysed by GMP synthase (glutamine-hydrolysing): OCT59_028323.
Xanthosine 5'-phosphate => GMP. ATP + Xanthosine 5'-phosphate + L-Glutamine + H2O <=> AMP + Diphosphate + GMP + L-Glutamate (R01231, EC 6.3.5.2). Catalysed by GMP synthase (glutamine-hydrolysing): OCT59_028323.
Adenine => 8-Hydroxyadenine. Adenine + NAD+ + H2O <=> 8-Hydroxyadenine + NADH + H+ (R12987, EC 1.17.1.4). Catalysed by xanthine dehydrogenase/oxidase: OCT59_028362.
8-Hydroxyadenine => 2,8-Dihydroxyadenine. 8-Hydroxyadenine + NAD+ + H2O <=> 2,8-Dihydroxyadenine + NADH + H+ (R12988, EC 1.17.1.4). Catalysed by xanthine dehydrogenase/oxidase: OCT59_028362.
8-Hydroxyadenine => 2,8-Dihydroxyadenine. 8-Hydroxyadenine + H2O + Oxygen <=> 2,8-Dihydroxyadenine + Hydrogen peroxide (R12990, EC 1.17.3.2). Catalysed by xanthine dehydrogenase/oxidase: OCT59_028362.
Adenine => 8-Hydroxyadenine. Adenine + H2O + Oxygen <=> 8-Hydroxyadenine + Hydrogen peroxide (R12989, EC 1.17.3.2). Catalysed by xanthine dehydrogenase/oxidase: OCT59_028362.
Adenosine <=> AMP. ATP + Adenosine <=> ADP + AMP (R00185, EC 2.7.1.20). Catalysed by adenosine kinase: OCT59_019545.
ADP => AMP. ADP + H2O <=> AMP + Orthophosphate (R00122, EC 3.6.1.5). Catalysed by Golgi apyrase: OCT59_016705.
ATP => ADP. ATP + H2O <=> ADP + Orthophosphate (R00086, EC 3.6.1.5). Catalysed by Golgi apyrase: OCT59_016705.
ATP => dATP. dATP + Thioredoxin disulfide + H2O <=> ATP + Thioredoxin (R02014, EC 1.17.4.2). Catalysed by ribonucleoside-triphosphate reductase (thioredoxin): OCT59_015104.
GDP => GMP. GDP + H2O <=> GMP + Orthophosphate (R00328, EC 3.6.1.5). Catalysed by Golgi apyrase: OCT59_016705.
GTP => GDP. GTP + H2O <=> GDP + Orthophosphate (R00335, EC 3.6.1.5). Catalysed by Golgi apyrase: OCT59_016705.
GTP => dGTP. dGTP + Thioredoxin disulfide + H2O <=> GTP + Thioredoxin (R02020, EC 1.17.4.2). Catalysed by ribonucleoside-triphosphate reductase (thioredoxin): OCT59_015104.
P1,P3-Bis(5'-adenosyl) triphosphate => ADP. P1,P3-Bis(5'-adenosyl) triphosphate + H2O <=> ADP + AMP (R00187, EC 3.6.1.29). Catalysed by bis(5'-adenosyl)-triphosphatase: OCT59_003289.
ITP => IDP. ITP + H2O <=> IDP + Orthophosphate (R00719, EC 3.6.1.5). Catalysed by Golgi apyrase: OCT59_016705.
IDP => IMP. IDP + H2O <=> IMP + Orthophosphate (R00961, EC 3.6.1.5). Catalysed by Golgi apyrase: OCT59_016705.
ADP-ribose => alpha-D-Ribose 1-phosphate. ADP-ribose + H2O <=> alpha-D-Ribose 1-phosphate + AMP (R01885, EC 3.6.1.21). Catalysed by ADP-sugar diphosphatase: OCT59_029513.
Adenylyl sulfate => 3'-Phosphoadenylyl sulfate. ATP + Adenylyl sulfate <=> ADP + 3'-Phosphoadenylyl sulfate (R00509, EC 2.7.1.25). Catalysed by adenylylsulfate kinase: OCT59_012007.

Name of this pathway: Purine metabolism - Rhizophagus irregularis
KEGG pathway rie00230
Class: Metabolism > Nucleotide metabolism

Modules complete in this genome:
De novo purine biosynthesis, PRPP + glutamine => IMP (M00048)
